Selenocompound metabolism - Mercurialis annua (annual mercury)
KEGG pathway mean00450
Organism: Mercurialis annua (annual mercury) (Eukaryotes > Plants > Eudicots > Spurge family)
Projected from a reference pathway through KEGG orthologs, so not all of it need apply to this organism.
Only part of this genome's gene assignments is listed here.
Class: Metabolism > Metabolism of other amino acids

Reactions:
L-Selenocysteine => L-Alanine + Hydrogen selenide. L-Selenocysteine + Reduced acceptor <=> Hydrogen selenide + L-Alanine + Acceptor (R03599, EC 4.4.1.16). Catalysed by cysteine desulfurase / selenocysteine lyase: 126688365.
Selenate => Adenylyl selenate. ATP + Selenate <=> Diphosphate + Adenylyl selenate (R04929, EC 2.7.7.4). Catalysed by 3'-phosphoadenosine 5'-phosphosulfate synthase: 126664589, 126668068.
L-Selenocystathionine => Selenohomocysteine. L-Selenocystathionine + H2O <=> Selenohomocysteine + Ammonia + Pyruvate (R04941, EC 4.4.1.13). Catalysed by cysteine-S-conjugate beta-lyase: 126678187.
Selenohomocysteine => L-Selenomethionine. Selenohomocysteine + 5-Methyltetrahydropteroyltri-L-glutamate <=> L-Selenomethionine + Tetrahydropteroyltri-L-glutamate (R09365, EC 2.1.1.14). Catalysed by 5-methyltetrahydropteroyltriglutamate--homocysteine methyltransferase: 126665672, 126673574.
L-Selenomethionine => Methaneselenol. L-Selenomethionine + H2O <=> Methaneselenol + Ammonia + 2-Oxobutanoate (R04770, EC 4.4.1.11). Catalysed by methionine-gamma-lyase: 126676138.
L-Selenomethionine <=> Se-Methylselenomethionine. S-Adenosyl-L-methionine + L-Selenomethionine <=> S-Adenosyl-L-homocysteine + Se-Methylselenomethionine (R04772, EC 2.1.1.12). Catalysed by methionine S-methyltransferase: 126660293.
L-Selenomethionine => Selenomethionyl-tRNA(Met). ATP + L-Selenomethionine + tRNA(Met) <=> AMP + Diphosphate + Selenomethionyl-tRNA(Met) (R04773, EC 6.1.1.10). Catalysed by methionyl-tRNA synthetase: 126660995, 126668053.
Selenite => Hydrogen selenide. Hydrogen selenide + 3 NADP+ + 3 H2O <=> Selenite + 3 NADPH + 5 H+ (R03596, EC 1.8.1.9). Catalysed by thioredoxin reductase (NADPH): 126676907, 126676939.
Methylselenic acid => Methaneselenol. 2 NADPH + 2 H+ + Methylselenic acid <=> 2 NADP+ + 2 H2O + Methaneselenol (R09372, EC 1.8.1.9). Catalysed by thioredoxin reductase (NADPH): 126676907, 126676939.
